# RNA processing > RNA 5'-end capping > CBP80-CBP20 mRNA Cap-Binding complex (CBC) > component CBP20

Organism: Beta vulgaris
Source: MapMan bin assignment (PLAZA 5.0)

Genes assigned to this bin (3):
- EL10Ac3g06463
- EL10As7g23802
- EL10Ac7g17400

Identifier: 16.1.3.2
Parent bin: RNA processing > RNA 5'-end capping > CBP80-CBP20 mRNA Cap-Binding complex (CBC)
